Organism: Bos taurus

Subunits
Dihydroxyacetone phosphate acyltransferase (GNPAT, UniProt A4IF87), 2 copies, EC 2.3.1.42
D-2-hydroxyglutarate dehydrogenase, mitochondrial (D2HGDH, UniProt A5PKH4), EC 1.1.99.-. Catalyzes the oxidation of D-2-hydroxyglutarate to alpha-ketoglutarate.

Reactions catalysed
Eicosanoyl-CoA + Dihydroxyacetone phosphate => DHAP(18:0) + Coenzyme A
DHAP(18:0) + Octadecanol => DHAP(18:0e) + Stearic acid

Enzyme or complex: Dihydroxyacetone phosphate acyltransferase and Alkyldihydroxyacetonephosphate synthase